L-rhamnose metabolism in Sodalis ligni

Class: Carbohydrate metabolism. Proteins placed by automatic annotation (unreviewed entries).

Member: L-rhamnose mutarotase (EC 5.1.3.32). Genes: rhaM (EZJ58_2743, A0A4R1NBE1)
  alpha-L-rhamnose = beta-L-rhamnose [RHEA:25584]
